# Chloroalkane and chloroalkene degradation - Companilactobacillus ginsenosidimutans
KEGG pathway lgn00625
Organism: Companilactobacillus ginsenosidimutans (Prokaryotes > Bacteria > Bacilli > Companilactobacillus)
Projected from a reference pathway through KEGG orthologs, so not all of it need apply to this organism.
Class: Metabolism > Xenobiotics biodegradation and metabolism

Reactions:
Chloroacetic acid => Glycolate. Chloroacetic acid + H2O <=> Glycolate + Hydrochloric acid (R05287, EC 3.8.1.2). Catalysed by 2-haloacid dehalogenase: ABM34_07955.
trans-3-Chloro-2-propene-1-ol => trans-3-Chloroallyl aldehyde. trans-3-Chloro-2-propene-1-ol + NAD+ <=> trans-3-Chloroallyl aldehyde + NADH + H+ (R05233, EC 1.1.1.1). Catalysed by acetaldehyde dehydrogenase / alcohol dehydrogenase: ABM34_12530.
cis-3-Chloro-2-propene-1-ol => cis-3-Chloroallyl aldehyde. cis-3-Chloro-2-propene-1-ol + NAD+ <=> cis-3-Chloroallyl aldehyde + NADH + H+ (R05234, EC 1.1.1.1). Catalysed by acetaldehyde dehydrogenase / alcohol dehydrogenase: ABM34_12530.
